# Solute transport > carrier-mediated transport > IT superfamily > DASS family

Organism: Trochodendron aralioides
Source: MapMan bin assignment (PLAZA 5.0)

Solute transport > carrier-mediated transport > IT superfamily > DASS family > dicarboxylate:malate antiporter (DIT) (4):
TAR381G0976, TAR623G1461, TAR625G1295, TAR633G0802

Identifier: 24.2.7.1
Parent bin: Solute transport > carrier-mediated transport > IT superfamily
Child terms with annotated genes: Solute transport > carrier-mediated transport > IT superfamily > DASS family > dicarboxylate:malate antiporter (DIT) (4)
